One subsystem of EMBL GEMs Salinivibrio proteolyticus DSM 19052, a genome-scale metabolic model of Salinivibrio proteolyticus DSM 19052: 156 reactions and 103 genes.
The model file names no subsystems; reactions are grouped by the subsystem or pathway that their identifiers have in BiGG, VMH, KEGG or MetaCyc, so a group may be only a fragment of its pathway.

1. 1,2 diacylglycerol transport via flipping (periplasm to cytoplasm, n-C16:1)
   1,2-Diacyl-sn-glycerol (dihexadec-9-enoyl, n-C16:1) [periplasm] → 1,2-Diacyl-sn-glycerol (dihexadec-9-enoyl, n-C16:1) [cytosol]

2. 1,2 diacylglycerol transport via flipping (periplasm to cytoplasm, n-C18:1)
   1,2-Diacyl-sn-glycerol (dioctadec-11-enoyl, n-C18:1) [periplasm] → 1,2-Diacyl-sn-glycerol (dioctadec-11-enoyl, n-C18:1) [cytosol]

3. 1,4-alpha-D-glucan transport via ABC system (periplasm)
   ATP [cytosol] + H2O [cytosol] + 1,4-alpha-D-glucan [periplasm] → 1,4-alpha-D-glucan [cytosol] + ADP [cytosol] + H+ [cytosol] + Phosphate [cytosol]
   Genes: WP_077457376.1 and WP_077457378.1 and WP_077675723.1 and WP_077675724.1

4. 2-Acyl-sn-glycero-3-phosphoethanolamine (n-C12:0) transporter via facilitated diffusion (periplasm)
   2-Acyl-sn-glycero-3-phosphoethanolamine (n-C12:0) [periplasm] → 2-Acyl-sn-glycero-3-phosphoethanolamine (n-C12:0) [cytosol]

5. 2-Acyl-sn-glycero-3-phosphoethanolamine (n-C14:0) transporter via facilitated diffusion (periplasm)
   2-Acyl-sn-glycero-3-phosphoethanolamine (n-C14:0) [periplasm] → 2-Acyl-sn-glycero-3-phosphoethanolamine (n-C14:0) [cytosol]

6. 2-Acyl-sn-glycero-3-phosphoethanolamine (n-C14:1) transporter via facilitated diffusion (periplasm)
   2-Acyl-sn-glycero-3-phosphoethanolamine (n-C14:1) [periplasm] → 2-Acyl-sn-glycero-3-phosphoethanolamine (n-C14:1) [cytosol]

7. 4 hydroxyphenylacetate transport in via proton symport periplasm
   H+ [periplasm] + 4-Hydroxyphenylacetate [periplasm] → H+ [cytosol] + 4-Hydroxyphenylacetate [cytosol]
   Genes: WP_077674880.1

8. Acetaldehyde reversible transport (periplasm)
   Acetaldehyde [periplasm] ⇌ Acetaldehyde [cytosol]
   Genes: none (spontaneous)

9. N-Acetyl-D-glucosamine transport via PEP:Pyr PTS  (periplasm)
   Phosphoenolpyruvate [cytosol] + N-Acetyl-D-glucosamine [periplasm] → N-Acetyl-D-glucosamine 6-phosphate [cytosol] + Pyruvate [cytosol]
   Genes: (WP_069587399.1 and WP_077675341.1) or (WP_069587399.1 and WP_069587401.1 and WP_069589109.1) or (WP_069587399.1 and WP_069587401.1 and WP_069589109.1 and WP_077455596.1)

10. Pyruvate reversible transport via proton symport (periplasm)
   H+ [periplasm] + Pyruvate [periplasm] ⇌ H+ [cytosol] + Pyruvate [cytosol]
   Genes: WP_077676112.1

11. N-acetylmuramate transport via PEP:Pyr PTS (periplasm)
   Phosphoenolpyruvate [cytosol] + N-Acetylmuramate [periplasm] → N-acetylmuramate 6-phosphate [cytosol] + Pyruvate [cytosol]
   Genes: WP_069587399.1 and WP_069587401.1 and WP_077455596.1 and WP_077675282.1

12. O-Acetyl-L-serine export via facilitated transport
   O-Acetyl-L-serine [cytosol] → O-Acetyl-L-serine [periplasm]
   Genes: WP_077676190.1

13. Acetate reversible transport via proton symport (periplasm)
   Acetate [periplasm] + H+ [periplasm] ⇌ Acetate [cytosol] + H+ [cytosol]
   Genes: WP_077676112.1

14. Na+/Acetate symport (periplasm)
   Acetate [periplasm] + Sodium [periplasm] ⇌ Acetate [cytosol] + Sodium [cytosol]
   Genes: WP_077676112.1

15. Adenine transport via proton symport (reversible) (periplasm)
   Adenine [periplasm] + H+ [periplasm] ⇌ Adenine [cytosol] + H+ [cytosol]
   Genes: WP_077675592.1

16. D-alanyl-D-alanine (DalaDala) transport via ABC system (periplasm)
   ATP [cytosol] + H2O [cytosol] + D-Alanyl-D-alanine [periplasm] → ADP [cytosol] + D-Alanyl-D-alanine [cytosol] + H+ [cytosol] + Phosphate [cytosol]
   Genes: WP_069588948.1 and WP_069590320.1 and WP_077661705.1 and WP_077675641.1 and WP_077675812.1

17. L-alanine transport in via sodium symport (periplasm)
   L-Alanine [periplasm] + Sodium [periplasm] → L-Alanine [cytosol] + Sodium [cytosol]
   Genes: WP_077675012.1

18. Allantoin transport in via proton symport (periplasm)
   Allantoin [periplasm] + H+ [periplasm] ⇌ Allantoin [cytosol] + H+ [cytosol]

19. Aerobactin transport via ABC system (periplasm)
   ATP [cytosol] + H2O [cytosol] + Aerobactin [periplasm] → ADP [cytosol] + Aerobactin [cytosol] + H+ [cytosol] + Phosphate [cytosol]
   Genes: WP_077675225.1 and WP_077675226.1 and WP_077675227.1

20. Arbutin transport via PEP:Pyr PTS (periplasm)
   Phosphoenolpyruvate [cytosol] + Arbutin [periplasm] → Arbutin 6-phosphate [cytosol] + Pyruvate [cytosol]

21. Arsenite transporter via sodium antiport (periplasm)
   Arsenite [cytosol] + Sodium [periplasm] → Sodium [cytosol] + Arsenite [periplasm]
   Genes: WP_077676365.1

22. L-asparate transport via proton symport (3 H) (periplasm)
   L-Aspartate [periplasm] + 3 H+ [periplasm] → L-Aspartate [cytosol] + 3 H+ [cytosol]
   Genes: WP_046073405.1 or WP_077676118.1

23. L-aspartate transport in via proton symport (periplasm)
   L-Aspartate [periplasm] + H+ [periplasm] → L-Aspartate [cytosol] + H+ [cytosol]
   Genes: WP_077675075.1

24. Butyrate transport via proton symport, reversible (periplasm)
   Butyrate (n-C4:0) [periplasm] + H+ [periplasm] ⇌ Butyrate (n-C4:0) [cytosol] + H+ [cytosol]
   Genes: WP_077676112.1

25. Butyrate transport via sodium symport (periplasm)
   Butyrate (n-C4:0) [periplasm] + Sodium [periplasm] → Butyrate (n-C4:0) [cytosol] + Sodium [cytosol]
   Genes: WP_077676112.1

26. L-Cysteinylglycine (Cys-Gly) transport via ABC system (periplasm)
   ATP [cytosol] + H2O [cytosol] + Cys-Gly [periplasm] → ADP [cytosol] + Cys-Gly [cytosol] + H+ [cytosol] + Phosphate [cytosol]
   Genes: WP_069588948.1 and WP_069590320.1 and WP_077661705.1 and WP_077675641.1 and WP_077675812.1

27. Choline transport via proton symport (periplasm)
   Choline [periplasm] + H+ [periplasm] → Choline [cytosol] + H+ [cytosol]
   Genes: WP_077661765.1 or WP_077676309.1

28. Chitobiose transport via PEP:Pyr PTS (periplasm)
   Phosphoenolpyruvate [cytosol] + N,N'-diacetylchitobiose [periplasm] → Diacetylchitobiose-6-phosphate [cytosol] + Pyruvate [cytosol]
   Genes: WP_077455596.1

29. CO2 transporter via diffusion (periplasm)
   CO2 [periplasm] ⇌ CO2 [cytosol]
   Genes: none (spontaneous)

30. L-cysteine export via ABC system (cytoplasm to periplasm), EC 3.6.3.21
   ATP [cytosol] + L-Cysteine [cytosol] + H2O [cytosol] → ADP [cytosol] + H+ [cytosol] + Phosphate [cytosol] + L-Cysteine [periplasm]
   Genes: WP_077675837.1 and WP_077675838.1

31. L-cysteine export via facilitated transport
   L-Cysteine [cytosol] → L-Cysteine [periplasm]
   Genes: WP_077676190.1

32. D-serine transport in via proton symport (periplasm)
   H+ [periplasm] + D-Serine [periplasm] → H+ [cytosol] + D-Serine [cytosol]

33. Ethanol reversible transport via diffusion (periplasm)
   Ethanol [periplasm] ⇌ Ethanol [cytosol]
   Genes: none (spontaneous)

34. Formaldehyde transport via diffusion (periplasm)
   Formaldehyde [periplasm] ⇌ Formaldehyde [cytosol]
   Genes: none (spontaneous)

35. Iron (II) transport via ABC system (GTP) (periplasm)
   GTP [cytosol] + H2O [cytosol] + Fe2+ [periplasm] → Fe2+ [cytosol] + GDP [cytosol] + H+ [cytosol] + Phosphate [cytosol]
   Genes: WP_069587380.1

36. Iron (III) transport via ABC system (GTP) (periplasm)
   GTP [cytosol] + H2O [cytosol] + Fe3+ [periplasm] → Fe3+ [cytosol] + GDP [cytosol] + H+ [cytosol] + Phosphate [cytosol]
   Genes: WP_069587380.1

37. Enterochelin transport2 via ABC system periplasm
   ATP [cytosol] + Enterochelin [cytosol] + H2O [cytosol] → ADP [cytosol] + H+ [cytosol] + Phosphate [cytosol] + Enterochelin [periplasm]
   Genes: WP_077675095.1

38. D-fructose transport via PEP:Pyr PTS (periplasm)
   Phosphoenolpyruvate [cytosol] + D-Fructose [periplasm] → D-Fructose 1-phosphate [cytosol] + Pyruvate [cytosol]
   Genes: (WP_069587399.1 and WP_077674806.1 and WP_077674915.1) or (WP_069587399.1 and WP_077455596.1 and WP_077674806.1 and WP_077674915.1)

39. Fumarate transport via proton symport (3 H) (periplasm)
   Fumarate [periplasm] + 3 H+ [periplasm] → Fumarate [cytosol] + 3 H+ [cytosol]
   Genes: WP_046073405.1 or WP_069590198.1 or WP_077676118.1

40. Succinate:fumarate antiporter (periplasm)
   Succinate [cytosol] + Fumarate [periplasm] ⇌ Fumarate [cytosol] + Succinate [periplasm]
   Genes: WP_046073405.1 or WP_069590198.1 or WP_077676118.1

41. Succintate transport via proton symport (3 H) (periplasm)
   3 H+ [periplasm] + Succinate [periplasm] → 3 H+ [cytosol] + Succinate [cytosol]
   Genes: WP_046073405.1 or WP_077676118.1

42. Sn-glycerol-3-phosphocholine transport via ABC system (periplasm)
   ATP [cytosol] + H2O [cytosol] + Sn-Glycero-3-phosphocholine [periplasm] → ADP [cytosol] + Sn-Glycero-3-phosphocholine [cytosol] + H+ [cytosol] + Phosphate [cytosol]
   Genes: WP_077456081.1 and WP_077479353.1 and WP_077479355.1 and WP_077674896.1

43. Sn-glycerol-3-phosphoethanolamine transport via ABC system (periplasm)
   ATP [cytosol] + H2O [cytosol] + Sn-Glycero-3-phosphoethanolamine [periplasm] → ADP [cytosol] + Sn-Glycero-3-phosphoethanolamine [cytosol] + H+ [cytosol] + Phosphate [cytosol]
   Genes: WP_077456081.1 and WP_077479353.1 and WP_077479355.1 and WP_077674896.1

44. Sn-glycerol-3-phosphoglycerol transport via ABC system (periplasm)
   ATP [cytosol] + H2O [cytosol] + Glycerophosphoglycerol [periplasm] → ADP [cytosol] + Glycerophosphoglycerol [cytosol] + H+ [cytosol] + Phosphate [cytosol]
   Genes: WP_077456081.1 and WP_077479353.1 and WP_077479355.1 and WP_077674896.1

45. Sn-glycerol-3-phosphoethanolamine transport via ABC system (periplasm)
   ATP [cytosol] + H2O [cytosol] + Sn-Glycero-3-phospho-1-inositol [periplasm] → ADP [cytosol] + Sn-Glycero-3-phospho-1-inositol [cytosol] + H+ [cytosol] + Phosphate [cytosol]
   Genes: WP_077456081.1 and WP_077479353.1 and WP_077479355.1 and WP_077674896.1

46. Sn-glycerol-3-phosphoserine transport via ABC system (periplasm)
   ATP [cytosol] + H2O [cytosol] + Glycerophosphoserine [periplasm] → ADP [cytosol] + Glycerophosphoserine [cytosol] + H+ [cytosol] + Phosphate [cytosol]
   Genes: WP_077456081.1 and WP_077479353.1 and WP_077479355.1 and WP_077674896.1

47. Galactitol transport via PEP:Pyr PTS (periplasm)
   Phosphoenolpyruvate [cytosol] + Galactitol [periplasm] → Galactitol 1-phosphate [cytosol] + Pyruvate [cytosol]

48. D-gluconate transport via proton symport, reversible (periplasm)
   D-Gluconate [periplasm] + H+ [periplasm] ⇌ D-Gluconate [cytosol] + H+ [cytosol]
   Genes: WP_077639737.1

49. D-glucose transport via PEP:Pyr PTS (periplasm)
   Phosphoenolpyruvate [cytosol] + D-Glucose [periplasm] → D-Glucose 6-phosphate [cytosol] + Pyruvate [cytosol]
   Genes: (WP_069587399.1 and WP_069587401.1) or (WP_069587399.1 and WP_069587401.1 and WP_069589109.1) or (WP_069587399.1 and WP_069587401.1 and WP_069589109.1 and WP_077455596.1)

50. D-glucuronate transport via proton symport, reversible (periplasm)
   D-Glucuronate [periplasm] + H+ [periplasm] ⇌ D-Glucuronate [cytosol] + H+ [cytosol]

51. L-glutamate transport via proton symport, reversible (periplasm)
   L-Glutamate [periplasm] + H+ [periplasm] ⇌ L-Glutamate [cytosol] + H+ [cytosol]
   Genes: WP_077675075.1

52. Na+/glutamate symport (periplasm)
   L-Glutamate [periplasm] + Sodium [periplasm] → L-Glutamate [cytosol] + Sodium [cytosol]
   Genes: WP_077675975.1

53. Glyceraldehyde facilitated diffusion (periplasm)
   D-Glyceraldehyde [periplasm] ⇌ D-Glyceraldehyde [cytosol]
   Genes: WP_077482021.1

54. Glycine betaine transport via ABC system (periplasm)
   ATP [cytosol] + H2O [cytosol] + Glycine betaine [periplasm] → ADP [cytosol] + Glycine betaine [cytosol] + H+ [cytosol] + Phosphate [cytosol]
   Genes: WP_077675366.1 and WP_077675367.1 and WP_077675368.1

55. Sn-Glycerol 2-phosphate transport via ABC system (periplasm)
   ATP [cytosol] + H2O [cytosol] + Glycerol 2-phosphate [periplasm] → ADP [cytosol] + Glycerol 2-phosphate [cytosol] + H+ [cytosol] + Phosphate [cytosol]
   Genes: WP_077456081.1 and WP_077479353.1 and WP_077479355.1 and WP_077674896.1

56. Sn-Glycerol 3-phosphate transport via ABC system (periplasm), EC 3.6.3.20
   ATP [cytosol] + H2O [cytosol] + Glycerol 3-phosphate [periplasm] → ADP [cytosol] + Glycerol 3-phosphate [cytosol] + H+ [cytosol] + Phosphate [cytosol]
   Genes: WP_077456081.1 and WP_077479353.1 and WP_077479355.1 and WP_077674896.1

57. Glycerol-3-phosphate : phosphate antiporter (periplasm)
   Phosphate [cytosol] + Glycerol 3-phosphate [periplasm] → Glycerol 3-phosphate [cytosol] + Phosphate [periplasm]
   Genes: WP_077639818.1

58. Glycerol transport via channel (periplasm)
   Glycerol [cytosol] ⇌ Glycerol [periplasm]
   Genes: WP_077482021.1 (can also be spontaneous)

59. Glycine transport in via sodium symport (periplasm)
   Glycine [periplasm] + Sodium [periplasm] → Glycine [cytosol] + Sodium [cytosol]
   Genes: WP_077675012.1

60. Glutathione export via ABC system (cytoplasm to periplasm)
   ATP [cytosol] + Reduced glutathione [cytosol] + H2O [cytosol] → ADP [cytosol] + H+ [cytosol] + Phosphate [cytosol] + Reduced glutathione [periplasm]
   Genes: WP_077675383.1 or (WP_077675837.1 and WP_077675838.1)

61. Bicarbonate transport (Na/HCO3 cotransport periplasme)
   Sodium [periplasm] + Bicarbonate [periplasm] → Bicarbonate [cytosol] + Sodium [cytosol]
   Genes: WP_077662327.1

62. H2O transport via diffusion (periplasm)
   H2O [periplasm] ⇌ H2O [cytosol]
   Genes: WP_077676460.1 (can also be spontaneous)

63. H2s transport (periplasm)
   Hydrogen sulfide [cytosol] → Hydrogen sulfide [periplasm]
   Genes: none (spontaneous)

64. Hydrogen transport diffusion (periplasm)
   H2 [periplasm] ⇌ H2 [cytosol]
   Genes: none (spontaneous)

65. Hexanoate transport via proton symport, reversible (periplasm)
   H+ [periplasm] + Hexanoate (n-C6:0) [periplasm] ⇌ H+ [cytosol] + Hexanoate (n-C6:0) [cytosol]

66. L-homoserineserine efflux via proton symport
   L-Homoserine [cytosol] + H+ [periplasm] → H+ [cytosol] + L-Homoserine [periplasm]
   Genes: WP_069587493.1

67. L-isoleucine reversible transport via proton symport (periplasm)
   H+ [periplasm] + L-Isoleucine [periplasm] ⇌ H+ [cytosol] + L-Isoleucine [cytosol]
   Genes: WP_077675120.1

68. Indole transport via proton symport, irreversible (periplasm)
   H+ [cytosol] + Indole [cytosol] → H+ [periplasm] + Indole [periplasm]
   Genes: WP_077675237.1 or WP_077676020.1 or (WP_077675635.1 and WP_077676020.1) or (WP_077676019.1 and WP_077676406.1) or (WP_077674616.1 and WP_077675635.1 and WP_077676020.1) or (WP_077674616.1 and WP_077676019.1 and WP_077676020.1)

69. KDO(2)-lipid IV A transport via ABC system (periplasm)
   ATP [cytosol] + H2O [cytosol] + KDO(2)-lipid IV(A) [cytosol] → ADP [cytosol] + H+ [cytosol] + Phosphate [cytosol] + KDO(2)-lipid IV(A) [periplasm]
   Genes: WP_077674443.1 or WP_077674743.1

70. L-alanyl-L-glutamate transport in via proton symport (periplasm)
   L-alanine-L-glutamate [periplasm] + H+ [periplasm] → L-alanine-L-glutamate [cytosol] + H+ [cytosol]
   Genes: WP_069587649.1

71. L-leucine reversible transport via proton symport (periplasm)
   H+ [periplasm] + L-Leucine [periplasm] ⇌ H+ [cytosol] + L-Leucine [cytosol]
   Genes: WP_077675120.1

72. Lipoate transport via proton symport (periplasm)
   H+ [periplasm] + Lipoate [periplasm] → H+ [cytosol] + Lipoate [cytosol]

73. L-lactate reversible transport via proton symport (periplasm)
   H+ [periplasm] + L-Lactate [periplasm] ⇌ H+ [cytosol] + L-Lactate [cytosol]

74. Malate transport via proton symport (3 H) (periplasm)
   3 H+ [periplasm] + L-Malate [periplasm] → 3 H+ [cytosol] + L-Malate [cytosol]
   Genes: WP_046073405.1 or WP_077676118.1

75. Maltose transport via ABC system (periplasm), EC 3.6.3.19
   ATP [cytosol] + H2O [cytosol] + Maltose [periplasm] → ADP [cytosol] + H+ [cytosol] + Maltose [cytosol] + Phosphate [cytosol]
   Genes: WP_077457376.1 and WP_077457378.1 and WP_077675723.1 and WP_077675724.1

76. Maltohexaose transport via ABC system (periplasm)
   ATP [cytosol] + H2O [cytosol] + Maltohexaose [periplasm] → ADP [cytosol] + H+ [cytosol] + Maltohexaose [cytosol] + Phosphate [cytosol]
   Genes: WP_077457376.1 and WP_077457378.1 and WP_077675723.1 and WP_077675724.1

77. Maltopentaose transport via ABC system (periplasm)
   ATP [cytosol] + H2O [cytosol] + Maltopentaose [periplasm] → ADP [cytosol] + H+ [cytosol] + Maltopentaose [cytosol] + Phosphate [cytosol]
   Genes: WP_077457376.1 and WP_077457378.1 and WP_077675723.1 and WP_077675724.1

78. Maltotriose transport via ABC system (periplasm), EC 3.6.3
   ATP [cytosol] + H2O [cytosol] + Maltotriose [periplasm] → ADP [cytosol] + H+ [cytosol] + Maltotriose [cytosol] + Phosphate [cytosol]
   Genes: WP_077457376.1 and WP_077457378.1 and WP_077675723.1 and WP_077675724.1

79. Maltotetraose transport via ABC system (periplasm), EC 3.6.3
   ATP [cytosol] + H2O [cytosol] + Maltotetraose [periplasm] → ADP [cytosol] + H+ [cytosol] + Maltotetraose [cytosol] + Phosphate [cytosol]
   Genes: WP_077457376.1 and WP_077457378.1 and WP_077675723.1 and WP_077675724.1

80. Melibiose transport in via antiport (periplasm)
   Melibiose [cytosol] + H+ [periplasm] → H+ [cytosol] + Melibiose [periplasm]
   Genes: WP_077674336.1

81. Methanol reversible transport via diffusion (periplasm)
   Methanol [periplasm] ⇌ Methanol [cytosol]
   Genes: none (spontaneous)

82. L-methionine transport via ABC system (periplasm)
   ATP [cytosol] + H2O [cytosol] + L-Methionine [periplasm] → ADP [cytosol] + H+ [cytosol] + L-Methionine [cytosol] + Phosphate [cytosol]
   Genes: (WP_069589335.1 and WP_077661809.1) or (WP_069589332.1 and WP_069589335.1 and WP_077661809.1)

83. Mannitol transport via PEP:Pyr PTS (periplasm)
   Phosphoenolpyruvate [cytosol] + D-Mannitol [periplasm] → D-Mannitol 1-phosphate [cytosol] + Pyruvate [cytosol]
   Genes: (WP_069587399.1 and WP_077676284.1) or (WP_069587399.1 and WP_077455596.1 and WP_077676284.1)

84. Methanesulfonate transport via ABC system (periplasm)
   ATP [cytosol] + H2O [cytosol] + Methanesulfonate [periplasm] → ADP [cytosol] + H+ [cytosol] + Methanesulfonate [cytosol] + Phosphate [cytosol]

85. Nicotinic acid uptake (periplasm)
   Nicotinate [periplasm] → Nicotinate [cytosol]

86. NMN permease (periplasm)
   NMN [periplasm] → NMN [cytosol]
   Genes: WP_077676146.1

87. Ornithine transport via ABC system (periplasm), EC 3.6.3.21
   ATP [cytosol] + H2O [cytosol] + Ornithine [periplasm] → ADP [cytosol] + H+ [cytosol] + Ornithine [cytosol] + Phosphate [cytosol]
   Genes: WP_069589363.1 and WP_077661791.1 and WP_077676366.1 and WP_077676367.1

88. Phosphatidate transport via ABC system (n-C12:0, periplasm)
   ATP [cytosol] + H2O [cytosol] + 1,2-didodecanoyl-sn-glycerol 3-phosphate [cytosol] → ADP [cytosol] + H+ [cytosol] + Phosphate [cytosol] + 1,2-didodecanoyl-sn-glycerol 3-phosphate [periplasm]
   Genes: WP_077674443.1 or WP_077674743.1

89. Phosphatidate transport via ABC system (n-C14:0, periplasm)
   ATP [cytosol] + H2O [cytosol] + 1,2-ditetradecanoyl-sn-glycerol 3-phosphate [cytosol] → ADP [cytosol] + H+ [cytosol] + Phosphate [cytosol] + 1,2-ditetradecanoyl-sn-glycerol 3-phosphate [periplasm]
   Genes: WP_077674443.1 or WP_077674743.1

90. Phosphatidate transport via ABC system (n-C14:1, periplasm)
   ATP [cytosol] + H2O [cytosol] + 1,2-ditetradec-7-enoyl-sn-glycerol 3-phosphate [cytosol] → ADP [cytosol] + H+ [cytosol] + Phosphate [cytosol] + 1,2-ditetradec-7-enoyl-sn-glycerol 3-phosphate [periplasm]
   Genes: WP_077674443.1 or WP_077674743.1

91. Phosphatidate transport via ABC system (n-C16:0, periplasm)
   ATP [cytosol] + H2O [cytosol] + 1,2-dihexadecanoyl-sn-glycerol 3-phosphate [cytosol] → ADP [cytosol] + H+ [cytosol] + Phosphate [cytosol] + 1,2-dihexadecanoyl-sn-glycerol 3-phosphate [periplasm]
   Genes: WP_077674443.1 or WP_077674743.1

92. Phosphatidate transport via ABC system (n-C16:1, periplasm)
   ATP [cytosol] + H2O [cytosol] + 1,2-dihexadec-9-enoyl-sn-glycerol 3-phosphate [cytosol] → ADP [cytosol] + H+ [cytosol] + Phosphate [cytosol] + 1,2-dihexadec-9-enoyl-sn-glycerol 3-phosphate [periplasm]
   Genes: WP_077674443.1 or WP_077674743.1

93. Phosphatidate transport via ABC system (n-C18:0, periplasm)
   ATP [cytosol] + H2O [cytosol] + 1,2-dioctadecanoyl-sn-glycerol 3-phosphate [cytosol] → ADP [cytosol] + H+ [cytosol] + Phosphate [cytosol] + 1,2-dioctadecanoyl-sn-glycerol 3-phosphate [periplasm]
   Genes: WP_077674443.1 or WP_077674743.1

94. Phosphatidate transport via ABC system (n-C18:1, periplasm)
   ATP [cytosol] + H2O [cytosol] + 1,2-dioctadec-11-enoyl-sn-glycerol 3-phosphate [cytosol] → ADP [cytosol] + H+ [cytosol] + Phosphate [cytosol] + 1,2-dioctadec-11-enoyl-sn-glycerol 3-phosphate [periplasm]
   Genes: WP_077674443.1 or WP_077674743.1

95. Phosphatidylethanolamine transport via ABC system (n-C12:0, periplasm)
   ATP [cytosol] + H2O [cytosol] + Phosphatidylethanolamine (didodecanoyl, n-C12:0) [cytosol] → ADP [cytosol] + H+ [cytosol] + Phosphate [cytosol] + Phosphatidylethanolamine (didodecanoyl, n-C12:0) [periplasm]
   Genes: WP_077674443.1 or WP_077674743.1 or WP_077675384.1

96. Phosphatidylethanolamine transport via ABC system (n-C14:0, periplasm)
   ATP [cytosol] + H2O [cytosol] + Phosphatidylethanolamine (ditetradecanoyl, n-C14:0) [cytosol] → ADP [cytosol] + H+ [cytosol] + Phosphate [cytosol] + Phosphatidylethanolamine (ditetradecanoyl, n-C14:0) [periplasm]
   Genes: WP_077674443.1 or WP_077674743.1

97. Phosphatidylethanolamine transport via ABC system (n-C14:1, periplasm)
   ATP [cytosol] + H2O [cytosol] + Phosphatidylethanolamine (ditetradec-7-enoyl, n-C14:1) [cytosol] → ADP [cytosol] + H+ [cytosol] + Phosphate [cytosol] + Phosphatidylethanolamine (ditetradec-7-enoyl, n-C14:1) [periplasm]
   Genes: WP_077674443.1 or WP_077674743.1

98. Phosphatidylethanolamine transport via ABC system (n-C16:0, periplasm)
   ATP [cytosol] + H2O [cytosol] + Phosphatidylethanolamine (dihexadecanoyl, n-C16:0) [cytosol] → ADP [cytosol] + H+ [cytosol] + Phosphate [cytosol] + Phosphatidylethanolamine (dihexadecanoyl, n-C16:0) [periplasm]
   Genes: WP_077674443.1 or WP_077674743.1 or WP_077675384.1

99. Phosphatidylethanolamine transport via ABC system (n-C16:1, periplasm)
   ATP [cytosol] + H2O [cytosol] + Phosphatidylethanolamine (dihexadec-9enoyl, n-C16:1) [cytosol] → ADP [cytosol] + H+ [cytosol] + Phosphate [cytosol] + Phosphatidylethanolamine (dihexadec-9enoyl, n-C16:1) [periplasm]
   Genes: WP_077674443.1 or WP_077674743.1 or WP_077675384.1

100. Phosphatidylethanolamine transport via ABC system (n-C18:0, periplasm)
   ATP [cytosol] + H2O [cytosol] + Phosphatidylethanolamine (dioctadecanoyl, n-C18:0) [cytosol] → ADP [cytosol] + H+ [cytosol] + Phosphate [cytosol] + Phosphatidylethanolamine (dioctadecanoyl, n-C18:0) [periplasm]
   Genes: WP_077674443.1 or WP_077674743.1 or WP_077675384.1

101. Phosphatidylethanolamine transport via ABC system (n-C18:1, periplasm)
   ATP [cytosol] + H2O [cytosol] + Phosphatidylethanolamine (dioctadec-11-enoyl, n-C18:1) [cytosol] → ADP [cytosol] + H+ [cytosol] + Phosphate [cytosol] + Phosphatidylethanolamine (dioctadec-11-enoyl, n-C18:1) [periplasm]
   Genes: WP_077674443.1 or WP_077674743.1 or WP_077675384.1

102. Phosphatidylglycerol transport via ABC system (n-C12:0, periplasm)
   ATP [cytosol] + H2O [cytosol] + Phosphatidylglycerol (didodecanoyl, n-C12:0) [cytosol] → ADP [cytosol] + H+ [cytosol] + Phosphate [cytosol] + Phosphatidylglycerol (didodecanoyl, n-C12:0) [periplasm]
   Genes: WP_077674443.1 or WP_077674743.1

103. Phosphatidylglycerol transport via ABC system (n-C14:0, periplasm)
   ATP [cytosol] + H2O [cytosol] + Phosphatidylglycerol (ditetradecanoyl, n-C14:0) [cytosol] → ADP [cytosol] + H+ [cytosol] + Phosphate [cytosol] + Phosphatidylglycerol (ditetradecanoyl, n-C14:0) [periplasm]
   Genes: WP_077674443.1 or WP_077674743.1

104. Phosphatidylglycerol transport via ABC system (n-C14:1, periplasm)
   ATP [cytosol] + H2O [cytosol] + Phosphatidylglycerol (ditetradec-7-enoyl, n-C14:1) [cytosol] → ADP [cytosol] + H+ [cytosol] + Phosphate [cytosol] + Phosphatidylglycerol (ditetradec-7-enoyl, n-C14:1) [periplasm]
   Genes: WP_077674443.1 or WP_077674743.1

105. Phosphatidylglycerol transport via ABC system (n-C16:0, periplasm)
   ATP [cytosol] + H2O [cytosol] + Phosphatidylglycerol (dihexadecanoyl, n-C16:0) [cytosol] → ADP [cytosol] + H+ [cytosol] + Phosphate [cytosol] + Phosphatidylglycerol (dihexadecanoyl, n-C16:0) [periplasm]
   Genes: WP_077674443.1 or WP_077674743.1

106. Phosphatidylglycerol transport via ABC system (n-C16:1, periplasm)
   ATP [cytosol] + H2O [cytosol] + Phosphatidylglycerol (dihexadec-9-enoyl, n-C16:1) [cytosol] → ADP [cytosol] + H+ [cytosol] + Phosphate [cytosol] + Phosphatidylglycerol (dihexadec-9-enoyl, n-C16:1) [periplasm]
   Genes: WP_077674443.1 or WP_077674743.1

107. Phosphatidylglycerol transport via ABC system (n-C18:0, periplasm)
   ATP [cytosol] + H2O [cytosol] + Phosphatidylglycerol (dioctadecanoyl, n-C18:0) [cytosol] → ADP [cytosol] + H+ [cytosol] + Phosphate [cytosol] + Phosphatidylglycerol (dioctadecanoyl, n-C18:0) [periplasm]
   Genes: WP_077674443.1 or WP_077674743.1

108. Phosphatidylglycerol transport via ABC system (n-C18:1, periplasm)
   ATP [cytosol] + H2O [cytosol] + Phosphatidylglycerol (dioctadec-11-enoyl, n-C18:1) [cytosol] → ADP [cytosol] + H+ [cytosol] + Phosphate [cytosol] + Phosphatidylglycerol (dioctadec-11-enoyl, n-C18:1) [periplasm]
   Genes: WP_077674443.1 or WP_077674743.1

109. Phosphatidylglycerophosphate transport via ABC system (n-C12:0, periplasm)
   ATP [cytosol] + H2O [cytosol] + Phosphatidylglycerophosphate (didodecanoyl, n-C12:0) [cytosol] → ADP [cytosol] + H+ [cytosol] + Phosphate [cytosol] + Phosphatidylglycerophosphate (didodecanoyl, n-C12:0) [periplasm]
   Genes: WP_077674443.1 or WP_077674743.1 or WP_077675384.1

110. Phosphatidylglycerophosphate transport via ABC system (n-C14:0, periplasm)
   ATP [cytosol] + H2O [cytosol] + Phosphatidylglycerophosphate (ditetradecanoyl, n-C14:0) [cytosol] → ADP [cytosol] + H+ [cytosol] + Phosphate [cytosol] + Phosphatidylglycerophosphate (ditetradecanoyl, n-C14:0) [periplasm]
   Genes: WP_077674443.1 or WP_077674743.1

111. Phosphatidylglycerophosphate transport via ABC system (n-C14:1, periplasm)
   ATP [cytosol] + H2O [cytosol] + Phosphatidylglycerophosphate (ditetradec-7-enoyl, n-C14:1) [cytosol] → ADP [cytosol] + H+ [cytosol] + Phosphate [cytosol] + Phosphatidylglycerophosphate (ditetradec-7-enoyl, n-C14:1) [periplasm]
   Genes: WP_077674443.1 or WP_077674743.1

112. Phosphatidylglycerophosphate transport via ABC system (n-C16:0, periplasm)
   ATP [cytosol] + H2O [cytosol] + Phosphatidylglycerophosphate (dihexadecanoyl, n-C16:0) [cytosol] → ADP [cytosol] + H+ [cytosol] + Phosphate [cytosol] + Phosphatidylglycerophosphate (dihexadecanoyl, n-C16:0) [periplasm]
   Genes: WP_077674443.1 or WP_077674743.1 or WP_077675384.1

113. Phosphatidylglycerophosphate transport via ABC system (n-C16:1, periplasm)
   ATP [cytosol] + H2O [cytosol] + Phosphatidylglycerophosphate (dihexadec-9-enoyl, n-C16:1) [cytosol] → ADP [cytosol] + H+ [cytosol] + Phosphate [cytosol] + Phosphatidylglycerophosphate (dihexadec-9-enoyl, n-C16:1) [periplasm]
   Genes: WP_077674443.1 or WP_077674743.1 or WP_077675384.1

114. Phosphatidylglycerophosphate transport via ABC system (n-C18:0, periplasm)
   ATP [cytosol] + H2O [cytosol] + Phosphatidylglycerophosphate (dioctadecanoyl, n-C18:0) [cytosol] → ADP [cytosol] + H+ [cytosol] + Phosphate [cytosol] + Phosphatidylglycerophosphate (dioctadecanoyl, n-C18:0) [periplasm]
   Genes: WP_077674443.1 or WP_077674743.1 or WP_077675384.1

115. Phosphatidylglycerophosphate transport via ABC system (n-C18:1, periplasm)
   ATP [cytosol] + H2O [cytosol] + Phosphatidylglycerophosphate (dioctadec-11-enoyl, n-C18:1) [cytosol] → ADP [cytosol] + H+ [cytosol] + Phosphate [cytosol] + Phosphatidylglycerophosphate (dioctadec-11-enoyl, n-C18:1) [periplasm]
   Genes: WP_077674443.1 or WP_077674743.1 or WP_077675384.1

116. L-phenylalanine reversible transport via proton symport (periplasm)
   H+ [periplasm] + L-Phenylalanine [periplasm] ⇌ H+ [cytosol] + L-Phenylalanine [cytosol]
   Genes: WP_077674378.1

117. H+/Propionate symporter (periplasm)
   H+ [periplasm] + Propionate (n-C3:0) [periplasm] → H+ [cytosol] + Propionate (n-C3:0) [cytosol]
   Genes: WP_077676112.1

118. Na+/Propionate symporter (periplasm)
   Sodium [periplasm] + Propionate (n-C3:0) [periplasm] → Sodium [cytosol] + Propionate (n-C3:0) [cytosol]
   Genes: WP_077674474.1 or WP_077676112.1

119. 3-phenylpropionate transport via proton symport, reversible (periplasm)
   H+ [periplasm] + Phenylpropanoate [periplasm] ⇌ H+ [cytosol] + Phenylpropanoate [cytosol]
   Genes: WP_077676108.1

120. L-proline transport via ABC system (periplasm)
   ATP [cytosol] + H2O [cytosol] + L-Proline [periplasm] → ADP [cytosol] + H+ [cytosol] + Phosphate [cytosol] + L-Proline [cytosol]
   Genes: WP_077675366.1 and WP_077675367.1 and WP_077675368.1

121. L-Prolinylglycine (Pro-Gly) transport via ABC system (periplasm)
   ATP [cytosol] + H2O [cytosol] + L-Prolinylglycine [periplasm] → ADP [cytosol] + H+ [cytosol] + Phosphate [cytosol] + L-Prolinylglycine [cytosol]
   Genes: WP_069588948.1 and WP_069590320.1 and WP_077661705.1 and WP_077675641.1 and WP_077675812.1

122. Na+/Proline-L symporter (periplasm)
   Sodium [periplasm] + L-Proline [periplasm] → Sodium [cytosol] + L-Proline [cytosol]
   Genes: WP_077674474.1

123. Putrescine transport via ABC system (periplasm), EC 3.6.3.31
   ATP [cytosol] + H2O [cytosol] + Putrescine [periplasm] → ADP [cytosol] + H+ [cytosol] + Phosphate [cytosol] + Putrescine [cytosol]
   Genes: WP_077676448.1 or (WP_069587677.1 and WP_077674839.1 and WP_077674840.1 and WP_077674841.1)

124. Pyridoxine import
   Pyridoxine [periplasm] → Pyridoxine [cytosol]

125. Pyruvate transport via sodium symport
   Sodium [periplasm] + Pyruvate [periplasm] → Sodium [cytosol] + Pyruvate [cytosol]
   Genes: WP_077676112.1

126. D-ribose transport via ABC system (periplasm), EC 3.6.3.17
   ATP [cytosol] + H2O [cytosol] + D-Ribose [periplasm] → ADP [cytosol] + H+ [cytosol] + Phosphate [cytosol] + D-Ribose [cytosol]
   Genes: WP_074212378.1 and WP_077458572.1 and WP_077675878.1 and WP_077675879.1

127. Salmochelin S4 transport via ABC system periplasm
   ATP [cytosol] + H2O [cytosol] + Salmochelin-S4 [cytosol] → ADP [cytosol] + H+ [cytosol] + Phosphate [cytosol] + Salmochelin-S4 [periplasm]
   Genes: WP_077675095.1

128. D-sorbitol transport via PEP:Pyr PTS (periplasm)
   Phosphoenolpyruvate [cytosol] + D-Sorbitol [periplasm] → Pyruvate [cytosol] + D-Sorbitol 6-phosphate [cytosol]
   Genes: WP_069587399.1 and WP_077455596.1 and WP_077456115.1 and WP_077674870.1 and WP_077674871.1

129. L-serine reversible transport via proton symport (periplasm)
   H+ [periplasm] + L-Serine [periplasm] ⇌ H+ [cytosol] + L-Serine [cytosol]
   Genes: WP_069587508.1 or WP_077674727.1

130. L-serine via sodium symport (periplasm)
   Sodium [periplasm] + L-Serine [periplasm] → Sodium [cytosol] + L-Serine [cytosol]
   Genes: WP_077675411.1

131. Spermidine transport via ABC system (periplasm), EC 3.6.3.31
   ATP [cytosol] + H2O [cytosol] + Spermidine [periplasm] → ADP [cytosol] + H+ [cytosol] + Phosphate [cytosol] + Spermidine [cytosol]
   Genes: WP_069587677.1 and WP_077674839.1 and WP_077674840.1 and WP_077674841.1

132. D-tartrate transport via proton symport (3 H) (periplasm)
   3 H+ [periplasm] + D-tartrate [periplasm] → 3 H+ [cytosol] + D-tartrate [cytosol]
   Genes: WP_046073405.1

133. Taurine transport via ABC system (periplasm), EC 3.6.3.36
   ATP [cytosol] + H2O [cytosol] + Taurine [periplasm] → ADP [cytosol] + H+ [cytosol] + Phosphate [cytosol] + Taurine [cytosol]

134. Thiamine transport via ABC system (periplasm)
   ATP [cytosol] + H2O [cytosol] + Thiamin [periplasm] → ADP [cytosol] + H+ [cytosol] + Phosphate [cytosol] + Thiamin [cytosol]
   Genes: WP_077481297.1 and WP_077674637.1 and WP_077674709.1

135. Trehalose transport via PEP:Pyr PTS (periplasm), EC 2.7.1.69
   Phosphoenolpyruvate [cytosol] + Trehalose [periplasm] → Pyruvate [cytosol] + Alpha,alpha'-Trehalose 6-phosphate [cytosol]
   Genes: (WP_069587399.1 and WP_069587401.1 and WP_069591000.1) or (WP_069587399.1 and WP_069587401.1 and WP_069591000.1 and WP_077455596.1)

136. L-tryptophan reversible transport via proton symport (periplasm)
   H+ [periplasm] + L-Tryptophan [periplasm] ⇌ H+ [cytosol] + L-Tryptophan [cytosol]
   Genes: WP_077674378.1

137. L-tyrosine reversible transport via proton symport (periplasm)
   H+ [periplasm] + L-Tyrosine [periplasm] ⇌ H+ [cytosol] + L-Tyrosine [cytosol]
   Genes: WP_077674378.1 or WP_077675822.1

138. Urea transport via facilitate diffusion (periplasm)
   Urea [periplasm] ⇌ Urea [cytosol]
   Genes: WP_077482021.1

139. L-valine reversible transport via proton symport (periplasm)
   H+ [periplasm] + L-Valine [periplasm] ⇌ H+ [cytosol] + L-Valine [cytosol]
   Genes: WP_077675120.1

140. L-arabinose transport via proton symport (periplasm)
   L-Arabinose [periplasm] + H+ [periplasm] ⇌ L-Arabinose [cytosol] + H+ [cytosol]

141. L-arabinose transport via proton antiport (periplasm)
   L-Arabinose [cytosol] + H+ [periplasm] → H+ [cytosol] + L-Arabinose [periplasm]
   Genes: WP_077674336.1

142. L-arginine transport via ABC system (periplasm), EC 3.6.3.21
   ATP [cytosol] + H2O [cytosol] + L-Arginine [periplasm] → ADP [cytosol] + L-Arginine [cytosol] + H+ [cytosol] + Phosphate [cytosol]
   Genes: WP_069589363.1 and WP_077661791.1 and WP_077676366.1 and WP_077676367.1

143. L-arginine transport out via proton antiport (cytoplasm to periplasm)
   L-Arginine [cytosol] + H+ [periplasm] → H+ [cytosol] + L-Arginine [periplasm]
   Genes: WP_077675196.1

144. Arsenate reversible transport via symport (periplasm)
   H+ [periplasm] + Arsenate [periplasm] ⇌ Arsenate [cytosol] + H+ [cytosol]

145. Arsenate transporter via sodium antiport (periplasm)
   Arsenate [cytosol] + Sodium [periplasm] → Sodium [cytosol] + Arsenate [periplasm]
   Genes: WP_077676365.1

146. D-arabinose transport via proton symport (periplasm)
   H+ [periplasm] + D Arabinose [periplasm] → H+ [cytosol] + D Arabinose [cytosol]
   Genes: WP_069587990.1

147. D-arabinose transport via proton antiport (periplasm)
   H+ [periplasm] + D Arabinose [cytosol] → H+ [cytosol] + D Arabinose [periplasm]
   Genes: WP_077674336.1 or WP_077674804.1

148. Formate transport via proton symport (uptake only, periplasm)
   Formate [periplasm] + H+ [periplasm] → Formate [cytosol] + H+ [cytosol]
   Genes: WP_077676226.1

149. Formate transport via diffusion (cytoplasm to periplasm)
   Formate [cytosol] → Formate [periplasm]
   Genes: WP_077676226.1

150. Oxalate:Formate antiporter (periplasm)
   Formate [cytosol] + Oxalate [periplasm] ⇌ Oxalate [cytosol] + Formate [periplasm]
   Genes: WP_077675302.1

151. Lactose transport via proton aniport (periplasm)
   Lactose [cytosol] + H+ [periplasm] → H+ [cytosol] + Lactose [periplasm]
   Genes: WP_077674336.1

152. Lactose transport via proton symport (periplasm)
   H+ [periplasm] + Lactose [periplasm] ⇌ H+ [cytosol] + Lactose [cytosol]

153. L-lysine transport via ABC system (periplasm), EC 3.6.3.21
   ATP [cytosol] + H2O [cytosol] + L-Lysine [periplasm] → ADP [cytosol] + H+ [cytosol] + L-Lysine [cytosol] + Phosphate [cytosol]
   Genes: WP_069589363.1 and WP_077661791.1 and WP_077676366.1 and WP_077676367.1

154. L-lysine transport out via proton antiport (cytoplasm to periplasm)
   L-Lysine [cytosol] + H+ [periplasm] → H+ [cytosol] + L-Lysine [periplasm]
   Genes: WP_045153292.1 or WP_077675196.1

155. L-threonine efflux transport via proton antiport (periplasm)
   L-Threonine [cytosol] + H+ [periplasm] → H+ [cytosol] + L-Threonine [periplasm]
   Genes: WP_069587493.1 or WP_077674718.1 or WP_077675652.1

156. L-threonine  via sodium symport (periplasm)
   Sodium [periplasm] + L-Threonine [periplasm] → Sodium [cytosol] + L-Threonine [cytosol]
   Genes: WP_077675411.1

Subsystem: Transport, Inner Membrane